Oxidative phosphorylation in Cupriavidus agavae

Class: Energy metabolism. Proteins placed by automatic annotation (unreviewed entries).

Member: cytochrome-c oxidase (EC 7.1.1.9). Genes: EV147_3206 (A0A4Q7RY33), EV147_0894 (A0A4Q7S676), EV147_3598 (A0A4V2FGC3)
  4 Fe(II)-[cytochrome c] + O2 + 8 H(+)(in) = 4 Fe(III)-[cytochrome c] + 2 H2O + 4 H(+)(out) [RHEA:11436]
Other members. Genes: EV147_0897 (A0A4Q7S682), EV147_1227 (A0A4Q7S735)
